# Photosynthesis > photorespiration > serine hydroxymethyltransferase (SHM)

Organism: Oryza alta
Source: MapMan bin assignment (PLAZA 5.0)

Genes assigned to this bin (9):
GWHGAZTO006224 GWHGAZTO011843 GWHGAZTO014511 GWHGAZTO026593 GWHGAZTO034971 GWHGAZTO058551 GWHGAZTO063884 GWHGAZTO076480 GWHGAZTO083879

Identifier: 1.3.5
Parent bin: Photosynthesis > photorespiration
